# SNARE interactions in vesicular transport - Loxodonta africana (African savanna elephant)
KEGG pathway lav04130
Organism: Loxodonta africana (African savanna elephant) (Eukaryotes > Animals > Mammals > Proboscidea)
Projected from a reference pathway through KEGG orthologs, so not all of it need apply to this organism.
Class: Genetic Information Processing > Folding, sorting and degradation

Interactions and regulation (reference wiring, genes placed by orthology):
  Key: -> activation, -| inhibition, => induced expression, =| repressed expression, --- binding, -+- dissociation, ..> indirect effect, -/- lost interaction, ... state change.
  VAMP1/VAMP2/VAMP3 -> the complex of SNAP23 + STX1A group (STX1A, STX1B, STX3, STX2, STX4)
  VAMP4 -> the complex of SNAP23 + STX1A group
  VAMP4 -> the complex of STX16 + STX6 + VTI1B/VTI1A
  YKT6 -> the complex of VTI1B/VTI1A + STX8 + STX7
  BET1 -> the complex of SEC22B + GOSR2 + STX5
  SEC22B -> the complex of BNIP1 + USE1 + STX18

Genes:
  STX1A (100676727): LOW QUALITY PROTEIN: syntaxin-1A [K04560]
  STX1B (100660513): syntaxin-1B isoform X1 [K08486]
  STX3 (100662612): syntaxin-3 [K08486]
  STX2 (100675704): syntaxin-2 [K08486]
  STX11 (100661015): LOW QUALITY PROTEIN: syntaxin-11 [K08487]
  STX19 (100662476): syntaxin-19 [K08487]
  STX7 (100674567): syntaxin-7 [K08488]
  STX16 (100668389): syntaxin-16 isoform X2 [K08489]
  STX5 (100674947): LOW QUALITY PROTEIN: syntaxin-5 [K08490]
  STX17 (100672418): syntaxin-17 [K08491]
  STX18 (100656011): LOW QUALITY PROTEIN: syntaxin-18 [K08492]
  VTI1B (100664358): vesicle transport through interaction with t-SNAREs homolog 1B [K08493]
  VTI1A (100671173): vesicle transport through interaction with t-SNAREs homolog 1A isoform X5 [K08493]
  GOSR1 (100657275): Golgi SNAP receptor complex member 1 isoform X2 [K08495]
  GOSR2 (100662774): Golgi SNAP receptor complex member 2 isoform X1 [K08496]
  BNIP1 (100666602): vesicle transport protein SEC20 isoform X1 [K08497]
  STX6 (100664180): syntaxin-6 isoform X2 [K08498]
  STX8 (100675311): syntaxin-8 isoform X2 [K08501]
  BET1 (100668898): BET1 homolog [K08504]
  USE1 (100669201): vesicle transport protein USE1 isoform X2 [K08507]
  SNAP23 (100668854): synaptosomal-associated protein 23 [K08508]
  SNAP29 (100661762): synaptosomal-associated protein 29 [K08509]
  VAMP1 (100673579): vesicle-associated membrane protein 1 [K08510]
  VAMP8 (100675138): vesicle-associated membrane protein 8 isoform X2 [K08512]
  VAMP4 (100659728): vesicle-associated membrane protein 4 isoform X1 [K08513]
  VAMP5 (100674851): vesicle-associated membrane protein 5 isoform X1 [K08514]
  VAMP7 (100658064): vesicle-associated membrane protein 7 isoform X2 [K08515]
  YKT6 (100669697): synaptobrevin homolog YKT6 isoform X1 [K08516]
  SEC22B (100665683): vesicle-trafficking protein SEC22b [K08517]
  STX4 (100662887): syntaxin-4 isoform X2 [K13502]
  VAMP2 (100672461): vesicle-associated membrane protein 2 isoform X1 [K13504]
  VAMP3 (100669391): vesicle-associated membrane protein 3 [K13505]
